MapMan bin: Cytoskeleton organisation > actin and tubulin folding > post-CCT Tubulin folding pathway > TFC tubulin folding cofactors
Species: Beta vulgaris subsp. vulgaris
Database: MapMan bin assignment (MapMan store resource 534)
Identifier: 20.3.3.1
Parent bin: Cytoskeleton organisation > actin and tubulin folding > post-CCT Tubulin folding pathway
Child terms with annotated genes: Cytoskeleton organisation > actin and tubulin folding > post-CCT Tubulin folding pathway > TFC tubulin folding cofactors > cofactor (TFC-A) (1); Cytoskeleton organisation > actin and tubulin folding > post-CCT Tubulin folding pathway > TFC tubulin folding cofactors > cofactor (TFC-B) (1); Cytoskeleton organisation > actin and tubulin folding > post-CCT Tubulin folding pathway > TFC tubulin folding cofactors > cofactor (TFC-C) (2); Cytoskeleton organisation > actin and tubulin folding > post-CCT Tubulin folding pathway > TFC tubulin folding cofactors > cofactor (TFC-D) (1); Cytoskeleton organisation > actin and tubulin folding > post-CCT Tubulin folding pathway > TFC tubulin folding cofactors > cofactor (TFC-E) (1)

Cytoskeleton organisation > actin and tubulin folding > post-CCT Tubulin folding pathway > TFC tubulin folding cofactors > cofactor (TFC-A) (1):
- bv2_035500_rayf

Cytoskeleton organisation > actin and tubulin folding > post-CCT Tubulin folding pathway > TFC tubulin folding cofactors > cofactor (TFC-B) (1):
bv8_199030_fkgz

Cytoskeleton organisation > actin and tubulin folding > post-CCT Tubulin folding pathway > TFC tubulin folding cofactors > cofactor (TFC-C) (2):
bv5_119150_pssx, bv_026850_pzos

Cytoskeleton organisation > actin and tubulin folding > post-CCT Tubulin folding pathway > TFC tubulin folding cofactors > cofactor (TFC-D) (1):
bv1_018870_cgej

Cytoskeleton organisation > actin and tubulin folding > post-CCT Tubulin folding pathway > TFC tubulin folding cofactors > cofactor (TFC-E) (1):
- bv6_140560_cgzw
